Organism: Micromonospora chaiyaphumensis. Proteins placed by automatic annotation (unreviewed entries).

Sub-pathway: L-homoserine from L-aspartate
Step 1 of 3: aspartate kinase (EC 2.7.2.4). Genes: GA0070214_10855 (A0A1C4YD98)
  L-aspartate + ATP = 4-phospho-L-aspartate + ADP [RHEA:23776]
Step 2 of 3: aspartate-semialdehyde dehydrogenase (EC 1.2.1.11). Genes: asd (GA0070214_10856, A0A1C4YDA8), asd (GA0070214_11488, A0A1C4ZFV6)
  L-aspartate 4-semialdehyde + phosphate + NADP(+) = 4-phospho-L-aspartate + NADPH + H(+) [RHEA:24284]
Step 3 of 3: homoserine dehydrogenase (EC 1.1.1.3). Genes: GA0070214_10431 (A0A1C4WIS9)
  L-homoserine + NAD(+) = L-aspartate 4-semialdehyde + NADH + H(+) [RHEA:15757]
  L-homoserine + NADP(+) = L-aspartate 4-semialdehyde + NADPH + H(+) [RHEA:15761]

Sub-pathway: L-methionine from L-homocysteine (MetH route)
Step 1 of 1: methionine synthase (EC 2.1.1.13). Genes: GA0070214_107119 (A0A1C4Y3A2)
  (6S)-5-methyl-5,6,7,8-tetrahydrofolate + L-homocysteine = (6S)-5,6,7,8-tetrahydrofolate + L-methionine [RHEA:11172]

Pathway: L-methionine biosynthesis via de novo pathway (amino-acid biosynthesis) in Micromonospora chaiyaphumensis.
